Organism: Quercus lobata
Source: ValleyoakCyc enzyme list, placed on PMN pathways by enzyme name (computationally predicted pathway/genome database)

Reactions in order:
1. L-dopachrome => 5,6-dihydroxyindole-2-carboxylate (EC 5.3.3.12)
   enzyme: L-dopachrome tautomerase, encoded by QL07P033926, QL07P033935, QL02P046996
2. 5,6-dihydroxyindole-2-carboxylate + dioxygen + a reduced two electron carrier => indole-5,6-quinone-2-carboxylate + 2 H2O + an oxidized electron carrier
   no enzyme is linked to this step in the database
3. H+ + L-dopachrome => 5,6-dihydroxyindole + CO2 (spontaneous)
4. 5,6-dihydroxyindole + dioxygen + a reduced two electron carrier => indole-5,6-quinone + 2 H2O + an oxidized electron carrier
   no enzyme is linked to this step in the database
5. indole-5,6-quinone + indole-5,6-quinone-2-carboxylate + 5,6-dihydroxyindole-2-carboxylate + 5,6-dihydroxyindole => melanochrome
   no enzyme is linked to this step in the database
   follows step 2
6. n melanochrome => eumelanin
   no enzyme is linked to this step in the database

Genes (3): QL07P033926, QL07P033935, QL02P046996

Pathway name: eumelanin biosynthesis

Identifier: PWY-6498
Synonyms: melanochrome biosynthesis; melanogenesis
Pathway class: Other Biosynthesis
Evidence in the reference record: computational

Summary (from the reference record of this pathway):
Summary from MetaCyc:

Eumelanin is a common type of melanin pigment, which is found in hair and skin. There are two types of eumelanin, black and brown, which differ by their pattern of polymer bonds. A small amount of black eumelanin in the absence of other pigments causes grey hair, while a small amount of brown eumelanin in the absence of other pigments causes yellow (blond) color hair.

Spectroscopic studies of the biosynthesis of eumelanin showed that it takes place in three chromophoric phases. The first phase corresponds to the formation of the red pigment L-dopachrome (λmax 475 nm) (see L-dopa and L-dopachrome biosynthesis). The second phase corresponds to a purple intermediate, which was designated melanochrome, with a broad absorption maximum at 540 nm, and the third phase is characterized by a general absorption due to eumelanin.

The oxidation of L-dopachrome to melanochrome occurs spontaneously in vitro but has been shown to be under enzymatic control in vivo. L-dopachrome is converted into two compounds - a spontaneous decarboxylation to 5,6-dihydroxyindole, and an enzymatic tautomerization to 5,6-dihydroxyindole-2-carboxylate [PMID 4031539]. Both of these products are then oxidized to quinones, which are polymerized to form melanochrome and eventually eumelanin.

In vertebrates, the pathway involves the activities of three related proteins, all members of the tyrosinase gene family: tyrosinase (HS01248), tyrosinase-related protein 1 (G-11989) and tyrosinase-related protein 2 (G-11991).

The enzymatic activities of tyrosinase and tyrosinase-related protein 2 (L-dopachrome tautomerase) are well established. Tyrosinase is the initial, rate-limiting enzyme of melanogenesis, catalyzing the first two steps from L-tyrosine via L-dopa to dopaquinone, which goes through a series of spontaneous reactions yielding L-dopachrome (see L-dopa and L-dopachrome biosynthesis). Subsequently, the G-11991-encoded L-dopachrome tautomerase converts L-dopachrome into 5,6-dihydroxyindole-2-carboxylate (DHICA).

The role of the third family member, G-11989, is less clear. Despite its structural similarity to Tyr and Dct, the enzymatic function of Tyrp1 is controversial and might be species-specific [PMID 11775055]. A MONOMER-15620 (DHICA oxidase) activity has been demonstrated for the murine G-11989 protein [PMID 8027058, 7813420, 7855068], but in humans HS01248 and not TYRP1 performs this function [PMID 9758418, 11171088]. As Tyr and Tyrp1 are part of the ‘melanogenic complex’ and are known to form heterodimers, it is possible that the main function of human Tyrp1 is to stabilize tyrosinase [PMID 7787879, 9822646, 18042623].

The two products of L-dopachrome oxidation, indole-5,6-quinone and indole-5,6-quinone-2-carboxylate, polymerize to form a mixture of different dimers and trimers, known under the name melanochrome. The polymerization can be induced by the presence of certain metal ions such as Ni2+ or Zn2+, but could also be catalyzed enzymatically by tyrosinase or by peroxidases. Different routes were shown to result in the formation of different compounds. For example, studies using 5,6-dihydroxyindole as substrate found that the predominant product was the 2-2'-linked dimer 2-(5,6-dihydroxy-1H-indol-2-yl)-1H-indole-5,6-diol when metal ions were added, but the 2-4'-linked dimer 2-(5,6-dihydroxy-1H-indol-4-yl)-1H-indole-5,6-diol when tyrosinase was added. When peroxidase was added to the reaction, the 2-4'-linked dimer was still formed, but a third product, the 2-7'-linked dimer 2-(5,6-dihydroxy-1H-indol-7-yl)-1H-indole-5,6-diol was also present. Similarly, when indole-5,6-quinone-2-carboxylate was used as substrate, the predominant product was the 4-4'-linked dimer 4-(2-carboxylato-5,6-dihydroxy-1H-indol-4-yl)-5,6-dihydroxy-1H-indole-2-carboxylate when metal ions were added, but the 4-7'-linked dimer 7-(2-carboxylato-5,6-dihydroxy-1H-indol-4-yl)-5,6-dihydroxy-1H-indole-2-carboxylate when tyrosinase was added.

Defects in TYR result in various forms of albinism. Mutations in TYRP1 in mice result in brown fur, but mutations in the human gene result in a form of oculocutaneous albinism (OCA3).
